Organism: Amphritea balenae. Proteins placed by automatic annotation (unreviewed entries).

Member: acyl phosphate:glycerol-3-phosphate acyltransferase (EC 2.3.1.275). Genes: plsY (EHS89_09980, A0A3P1SQC0)
  an acyl phosphate + sn-glycerol 3-phosphate = a 1-acyl-sn-glycero-3-phosphate + phosphate [RHEA:34075]
Member: phosphate acyltransferase (EC 2.3.1.274). Genes: plsX (EHS89_15505, A0A3P1SL48)
  a fatty acyl-[ACP] + phosphate = an acyl phosphate + holo-[ACP] [RHEA:42292]

Pathway: phospholipid metabolism (lipid metabolism) in Amphritea balenae.
